Organism: Streptomyces actuosus. Proteins placed by automatic annotation (unreviewed entries).

Sub-pathway: (S)-ureidoglycolate from allantoate (aminidohydrolase route)
Step 1 of 1: allantoicase (EC 3.5.3.4). Genes: alc (DMT42_30760, A0A2U9P958)
  allantoate + H2O = (S)-ureidoglycolate + urea [RHEA:11016]

Pathway: (S)-allantoin degradation (nitrogen metabolism) in Streptomyces actuosus.
